A KEGG organism pathway
Organism: Prosopis cineraria (Eukaryotes > Plants > Eudicots > Pea family)
Derived from the reference map by orthology, which does not show that the pathway is active here.

Reaction sequence 1 (genes listed for only part of it):
(1) (6Z,9Z,12Z,15Z,18Z,21Z)-Tetracosahexaenoyl-CoA => (2E,6Z,9Z,12Z,15Z,18Z,21Z)-Tetracosaheptaenoyl-CoA. (6Z,9Z,12Z,15Z,18Z,21Z)-Tetracosahexaenoyl-CoA + Oxygen <=> (2E,6Z,9Z,12Z,15Z,18Z,21Z)-Tetracosaheptaenoyl-CoA + Hydrogen peroxide (R07934, EC 1.3.3.6). Catalysed by acyl-CoA oxidase: 129320698, 129321349, 129299287, 129299370, 129311640, 129300708, 129301192, 129288224, 129316271.
(2) (2E,6Z,9Z,12Z,15Z,18Z,21Z)-Tetracosaheptaenoyl-CoA => (3R,6Z,9Z,12Z,15Z,18Z,21Z)-3-Hydroxytetracosahexaenoyl-CoA. Reaction R07935. No gene is listed for this step.
(3) (3R,6Z,9Z,12Z,15Z,18Z,21Z)-3-Hydroxytetracosahexaenoyl-CoA => (6Z,9Z,12Z,15Z,18Z,21Z)-3-Oxotetracosahexaenoyl-CoA. Reaction R07936. No gene is listed for this step.
(4) (6Z,9Z,12Z,15Z,18Z,21Z)-3-Oxotetracosahexaenoyl-CoA => (4Z,7Z,10Z,13Z,16Z,19Z)-Docosahexaenoyl-CoA. (4Z,7Z,10Z,13Z,16Z,19Z)-Docosahexaenoyl-CoA + Acetyl-CoA <=> CoA + (6Z,9Z,12Z,15Z,18Z,21Z)-3-Oxotetracosahexaenoyl-CoA (R07937, EC 2.3.1.16). Catalysed by acetyl-CoA acyltransferase 1: 129309056, 129322516, 129298753, 129288724.
(5) New starting compound: (6Z,9Z,12Z,15Z,18Z)-Tetracosapentaenoyl-CoA => (2E,6Z,9Z,12Z,15Z,18Z)-Tetracosahexaenoyl-CoA. (6Z,9Z,12Z,15Z,18Z)-Tetracosapentaenoyl-CoA + Oxygen <=> (2E,6Z,9Z,12Z,15Z,18Z)-Tetracosahexaenoyl-CoA + Hydrogen peroxide (R07950, EC 1.3.3.6). Catalysed by acyl-CoA oxidase: 129320698, 129321349, 129299287, 129299370, 129311640, 129300708, 129301192, 129288224, 129316271.
(6) (2E,6Z,9Z,12Z,15Z,18Z)-Tetracosahexaenoyl-CoA => (3R,6Z,9Z,12Z,15Z,18Z)-3-Hydroxytetracosapentaenoyl-CoA. Reaction R07951. No gene is listed for this step.
(7) (3R,6Z,9Z,12Z,15Z,18Z)-3-Hydroxytetracosapentaenoyl-CoA => (6Z,9Z,12Z,15Z,18Z)-3-Oxotetracosapentaenoyl-CoA. Reaction R07952. No gene is listed for this step.
(8) (6Z,9Z,12Z,15Z,18Z)-3-Oxotetracosapentaenoyl-CoA => (4Z,7Z,10Z,13Z,16Z)-Docosapentaenoyl-CoA. (4Z,7Z,10Z,13Z,16Z)-Docosapentaenoyl-CoA + Acetyl-CoA <=> CoA + (6Z,9Z,12Z,15Z,18Z)-3-Oxotetracosapentaenoyl-CoA (R07953, EC 2.3.1.16). Catalysed by acetyl-CoA acyltransferase 1: 129309056, 129322516, 129298753, 129288724.

Further reactions:
* (4Z,7Z,10Z,13Z,16Z,19Z)-Docosahexaenoyl-CoA => (4Z,7Z,10Z,13Z,16Z,19Z)-Docosahexaenoic acid. (4Z,7Z,10Z,13Z,16Z,19Z)-Docosahexaenoyl-CoA + H2O <=> CoA + (4Z,7Z,10Z,13Z,16Z,19Z)-Docosahexaenoic acid (R08180, EC 3.1.2.2). Catalysed by acyl-coenzyme A thioesterase 1/2/4: 129291271.
* Palmitoyl-CoA => Hexadecanoic acid. Palmitoyl-CoA + H2O <=> CoA + Hexadecanoic acid (R01274, EC 3.1.2.2). Catalysed by acyl-coenzyme A thioesterase 1/2/4: 129291271.
* Octadecanoyl-[acyl-carrier protein] => Oleoyl-[acyl-carrier protein]. Octadecanoyl-[acyl-carrier protein] + 2 Reduced ferredoxin + Oxygen + 2 H+ <=> Oleoyl-[acyl-carrier protein] + 2 Oxidized ferredoxin + 2 H2O (R03370, EC 1.14.19.2). Catalysed by acyl-[acyl-carrier protein] desaturase: 129299291, 129313704, 129304565, 129317461.
* 3-Oxostearoyl-CoA + NADPH + H+ => NADP+ + 3-Hydroxyoctadecanoyl-CoA. 3-Oxostearoyl-CoA + NADPH + H+ <=> 3-Hydroxyoctadecanoyl-CoA + NADP+ (R07759, EC 1.1.1.330). Catalysed by 17beta-estradiol 17-dehydrogenase / very-long-chain 3-oxoacyl-CoA reductase: 129292043, 129292492, 129308002, 129309127, 129309128, 129296233, 129309587.
* 3-Hydroxyoctadecanoyl-CoA => (2E)-Octadecenoyl-CoA. 3-Hydroxyoctadecanoyl-CoA <=> (2E)-Octadecenoyl-CoA + H2O (R07760, EC 4.2.1.134). Catalysed by very-long-chain (3R)-3-hydroxyacyl-CoA dehydratase: 129322236, 129312020, 129313104.
* NADPH + H+ + (2E)-Octadecenoyl-CoA => Stearoyl-CoA. (2E)-Octadecenoyl-CoA + NADPH + H+ <=> Stearoyl-CoA + NADP+ (R07761, EC 1.3.1.93). Catalysed by very-long-chain enoyl-CoA reductase: 129299081.
* Oleoyl-CoA => (9Z)-Octadecenoic acid. Oleoyl-CoA + H2O <=> CoA + (9Z)-Octadecenoic acid (R08176, EC 3.1.2.2). Catalysed by acyl-coenzyme A thioesterase 1/2/4: 129291271.
* Links Oleoyl-CoA and Linoleoyl-CoA. Oleoyl-CoA + 2 Ferrocytochrome b5 + Oxygen + 2 H+ <=> Linoleoyl-CoA + 2 Ferricytochrome b5 + 2 H2O (R11043, EC 1.14.19.6). Catalysed by omega-6 fatty acid desaturase / acyl-lipid omega-6 desaturase (Delta-12 desaturase): 129319588, 129301231, 129303850.
* gamma-Linolenoyl-CoA => (6Z,9Z,12Z)-Octadecatrienoic acid. gamma-Linolenoyl-CoA + H2O <=> CoA + (6Z,9Z,12Z)-Octadecatrienoic acid (R08181, EC 3.1.2.2). Catalysed by acyl-coenzyme A thioesterase 1/2/4: 129291271.
* Linoleoyl-CoA => Linoleate. Linoleoyl-CoA + H2O <=> CoA + Linoleate (R08177, EC 3.1.2.2). Catalysed by acyl-coenzyme A thioesterase 1/2/4: 129291271.
* (9Z,12Z,15Z)-Octadecatrienoyl-CoA => (9Z,12Z,15Z)-Octadecatrienoic acid. (9Z,12Z,15Z)-Octadecatrienoyl-CoA + H2O <=> CoA + (9Z,12Z,15Z)-Octadecatrienoic acid (R08178, EC 3.1.2.2). Catalysed by acyl-coenzyme A thioesterase 1/2/4: 129291271.
* Stearoyl-CoA => Octadecanoic acid. Stearoyl-CoA + H2O <=> CoA + Octadecanoic acid (R08174, EC 3.1.2.2). Catalysed by acyl-coenzyme A thioesterase 1/2/4: 129291271.
* Eicosanoyl-CoA => Icosanoic acid. Eicosanoyl-CoA + H2O <=> CoA + Icosanoic acid (R08175, EC 3.1.2.2). Catalysed by acyl-coenzyme A thioesterase 1/2/4: 129291271.
* (5Z,8Z,11Z,14Z,17Z)-Icosapentaenoyl-CoA => (5Z,8Z,11Z,14Z,17Z)-Icosapentaenoic acid. (5Z,8Z,11Z,14Z,17Z)-Icosapentaenoyl-CoA + H2O <=> CoA + (5Z,8Z,11Z,14Z,17Z)-Icosapentaenoic acid (R08179, EC 3.1.2.2). Catalysed by acyl-coenzyme A thioesterase 1/2/4: 129291271.
* 8,11,14-Eicosatrienoyl-CoA => Dihomo-gamma-linolenate. 8,11,14-Eicosatrienoyl-CoA + H2O <=> CoA + Dihomo-gamma-linolenate (R08182, EC 3.1.2.2). Catalysed by acyl-coenzyme A thioesterase 1/2/4: 129291271.
* Arachidonyl-CoA => Arachidonate. Arachidonyl-CoA + H2O <=> CoA + Arachidonate (R08183, EC 3.1.2.2). Catalysed by acyl-coenzyme A thioesterase 1/2/4: 129291271.

This pathway is Biosynthesis of unsaturated fatty acids - Prosopis cineraria.
KEGG pathway pcin01040
Class: Metabolism > Lipid metabolism

Modules complete in this genome:
* Fatty acid elongation in endoplasmic reticulum (M00415)
